A KEGG organism pathway
Organism: Epilithonimonas zeae (Prokaryotes > Bacteria > Bacteroidota > Epilithonimonas)
The steps and any description are KEGG's general ones. This genome's genes are matched to them by orthology.

Genes
* KI430_17530: D-alanine--D-alanine ligase [K01921; EC 6.3.2.4]
* KI430_12910: bifunctional UDP-N-acetylmuramoyl-tripeptide:D-alanyl-D-alanine ligase/alanine racemase [K01798; EC 5.1.1.1, 6.3.2.10]
* murF (KI430_08700): UDP-N-acetylmuramoyl-tripeptide--D-alanyl-D-alanine ligase [K01929; EC 6.3.2.10]
* mraY (KI430_13720): phospho-N-acetylmuramoyl-pentapeptide-transferase [K01000; EC 2.7.8.13]
* murG (KI430_13740): undecaprenyldiphospho-muramoylpentapeptide beta-N-acetylglucosaminyltransferase [K02563; EC 2.4.1.227]

The pathway described above: Vancomycin resistance - Epilithonimonas zeae
KEGG pathway eze01502
Class: Human Diseases > Drug resistance: antimicrobial
